Prephenate biosynthesis in Brevibacillus borstelensis AK1

Class: Metabolic intermediate biosynthesis. Proteins placed by automatic annotation (unreviewed entries).

Sub-pathway: prephenate from chorismate
Step 1 of 1: chorismate mutase (EC 5.4.99.5). Genes: I532_06225 (M8DJJ2)
  chorismate = prephenate [RHEA:13897]
